Fatty acid beta-oxidation in Roseobacter litoralis Och 149

Class: Lipid metabolism. Proteins placed by automatic annotation (unreviewed entries).

Member: 3-hydroxyacyl-CoA dehydrogenase (EC 1.1.1.35). Genes: fadJ (RLO149_c004640, F7ZIH3)
  a (3S)-3-hydroxyacyl-CoA + NAD(+) = a 3-oxoacyl-CoA + NADH + H(+) [RHEA:22432]
Other members. Genes: RLO149_c029670 (F7ZHX3)
